Organism: Daucus carota

Inferred computationally, by protein orthology, from the curated rice pathway; names of forms and residue numbers follow that pathway's proteins.

Steps, following the curated links (steps without a link are placed after those that make their inputs):

1. (4alpha)-methyl-(5alpha)-ergosta-8,14,24(28)-trien-3beta-ol+NADPH->4alpha-methylfecosterol+NADP+
(4alpha)-methyl-(5alpha)-ergosta-8,14,24(28)-trien-3beta-ol + NADPH → 4alpha-methylfecosterol + NADP+
Location: cytosol
Enzyme or catalyst: LOC108218804, Delta14-sterol reductase activity (EC 1.3.1.70)
Followed by: step 2

2. 4alpha-methylfecosterol->24-methylenelophenol
4alpha-methylfecosterol → 24-methylenelophenol
Location: cytosol
Enzyme or catalyst: LOC108220488, cholestenol delta-isomerase activity (EC 5.3.3.5)
Where:
  24-methylenelophenol = 24-methylidenelophenol
Followed by: step 3

3. 24-methylenesterol C-methyltransferase
24-methylenelophenol + AdoMet → 24-ethylidenelophenol + AdoHcy
Location: cytosol
Enzyme or catalyst: Homologues of C-methyltransferase (LOC_OS03G04340.1), 24-methylenesterol C-methyltransferase activity (EC 2.1.1.143)
Where:
  AdoMet = S-adenosyl-L-methionine zwitterion
  24-ethylidenelophenol = (Z)-24-ethylidenelophenol
  AdoHcy = S-adenosyl-L-homocysteine zwitterion
  Homologues of C-methyltransferase (LOC_OS03G04340.1) = any of LOC108226426, LOC108226424, LOC108226425

4. Farnesyl-diphosphate farnesyltransferase
FAPP → PPi + PSQPP
Location: cytosol
Enzyme or catalyst: Homologues of squalene synthetase (LOC_OS07G10130.1), obsolete farnesyl-diphosphate farnesyltransferase activity (EC 2.5.1.21)
Where:
  FAPP = 2-trans,6-trans-farnesyl diphosphate(3-)
  PSQPP = presqualene diphosphate
  Homologues of squalene synthetase (LOC_OS07G10130.1) = any of LOC108223403, LOC108192971
Followed by: step 5

5. presqualene diphosphate+NAD(P)H->squalene+NAD(P)++diphosphate
PSQPP + NAD(P)H → SQNE + NAD(P)+ + PPi
Location: cytosol
Enzyme or catalyst: Homologues of squalene synthetase (LOC_OS07G10130.1), obsolete farnesyl-diphosphate farnesyltransferase activity (EC 2.5.1.21)
Where:
  NAD(P)H = any of NADH, NADPH
  SQNE = squalene
  NAD(P)+ = any of NAD+, NADP+

6. S-adenosyl-L-methionine+cycloartenol->S-adenosyl-L-homocysteine+24-methylenecycloartenol
AdoMet + cycloartenol → AdoHcy + 24-methylenecycloartenol
Location: cytosol
Enzyme or catalyst: LOC108226507, sterol 24-C-methyltransferase activity (EC 2.1.1.41)

7. 5-dehydro episterol+NADPH->24-methylenecholesterol+NADP+
5-dehydro episterol + NADPH → 24-methylenecholesterol + NADP+
Location: cytosol
Enzyme or catalyst: LOC108205433, 7-dehydrocholesterol reductase activity (EC 1.3.1.21)

Genes (9): LOC108192971, LOC108205433, LOC108218804, LOC108220488, LOC108223403, LOC108226424, LOC108226425, LOC108226426, LOC108226507

Name of the pathway: Sterol biosynthesis
Plant Reactome R-DCA-1119370; GO: sterol biosynthetic process (GO:0016126)

Parent pathway: Secondary metabolism